Prupe.6G213800 targets
Prunus persica, PlantRegMap

Method: promoter motif matches that lie in conserved elements or pass the FunTFBS conservation filter

Targets with a functional binding site (FunTFBS) (8):
Prupe.3G017900, Prupe.5G170900, Prupe.5G105500, Prupe.3G173400, Prupe.7G196600, Prupe.6G302200, Prupe.2G228500, Prupe.7G196500

Targets with a motif in a conserved element (29):
Prupe.1G285400, Prupe.1G325000, Prupe.2G098100, Prupe.2G238900, Prupe.2G247300, Prupe.2G293700, Prupe.3G204400, Prupe.3G219200, Prupe.3G260400, Prupe.4G036400, Prupe.4G084800, Prupe.4G120400, Prupe.4G155900, Prupe.4G201300, Prupe.4G209200, Prupe.5G033100, Prupe.5G064400, Prupe.5G114500, Prupe.6G001500, Prupe.6G108000, Prupe.6G113100, Prupe.6G201800, Prupe.6G220800, Prupe.6G303400, Prupe.6G357800,
Prupe.7G146900, Prupe.7G160400, Prupe.7G178300, Prupe.8G195000
